Creatine biosynthesis in Oenanthe oenanthe

Class: Amine and polyamine biosynthesis. Proteins placed by automatic annotation (unreviewed entries).

Sub-pathway: creatine from L-arginine and glycine
Step 1 of 2: glycine amidinotransferase (EC 2.1.4.1). Genes: Gatm (OENOEN_R00046, A0A7L1DWA6)
  L-arginine + glycine = guanidinoacetate + L-ornithine [RHEA:13201]
